EMBL GEMs Microvirgula aerodenitrificans DSM 15089: Glutamate metabolism
Organism: Microvirgula aerodenitrificans DSM 15089
6 reactions and 8 genes.
The model file names no subsystems; reactions are grouped by the subsystem or pathway that their identifiers have in BiGG, VMH, KEGG or MetaCyc, so a group may be only a fragment of its pathway.

1. Glutaminase (GLUNpp), EC 6.3.5.5
   L-Glutamine + H2O → L-Glutamate + Ammonium  (periplasm)
   Genes: WP_028499183.1

2. Glutamine synthetase (GLNS), EC 6.3.1.2
   ATP + L-Glutamate + Ammonium → ADP + L-Glutamine + H+ + Phosphate  (cytosol)
   Genes: WP_028497599.1 or WP_028498439.1

3. Glutamate synthase (NADPH) (GLUSy), EC 1.4.1.13
   2-Oxoglutarate + L-Glutamine + H+ + NADPH → 2 L-Glutamate + NADP+  (cytosol)
   Genes: WP_028497621.1 and WP_028497622.1

4. Glutamate Decarboxylase (GLUDC), EC 4.1.1.15
   L-Glutamate + H+ → 4-Aminobutanoate + CO2  (cytosol)
   Genes: WP_028498880.1

5. Glutamate dehydrogenase  NAD (GLUDxi), EC 1.4.1.4
   L-Glutamate + H2O + NAD+ → 2-Oxoglutarate + H+ + NADH + Ammonium  (cytosol)
   Genes: WP_028498343.1

6. Glutamate dehydrogenase (NADP) (GLUDy), EC 1.4.1.4
   L-Glutamate + H2O + NADP+ ⇌ 2-Oxoglutarate + H+ + NADPH + Ammonium  (cytosol)
   Genes: WP_028500156.1